IMP biosynthesis via de novo pathway in Azonexus hydrophilus

Class: Purine metabolism. Proteins placed by automatic annotation (unreviewed entries).

Sub-pathway: IMP from 5-formamido-1-(5-phospho-D-ribosyl)imidazole-4-carboxamide
Step 1 of 1: IMP cyclohydrolase (EC 3.5.4.10); phosphoribosylaminoimidazolecarboxamide formyltransferase (EC 2.1.2.3). Genes: purH (BJN45_02795, A0A1R1ID42)
  IMP + H2O = 5-formamido-1-(5-phospho-D-ribosyl)imidazole-4-carboxamide [RHEA:18445]
  (6R)-10-formyltetrahydrofolate + 5-amino-1-(5-phospho-beta-D-ribosyl)imidazole-4-carboxamide = 5-formamido-1-(5-phospho-D-ribosyl)imidazole-4-carboxamide + (6S)-5,6,7,8-tetrahydrofolate [RHEA:22192]

Sub-pathway: N(1)-(5-phospho-D-ribosyl)glycinamide from 5-phospho-alpha-D-ribose 1-diphosphate
Step 1 of 2: amidophosphoribosyltransferase (EC 2.4.2.14). Genes: purF (BJN45_09920, A0A1R1I4R1)
  5-phospho-beta-D-ribosylamine + L-glutamate + diphosphate = 5-phospho-alpha-D-ribose 1-diphosphate + L-glutamine + H2O [RHEA:14905]
Step 2 of 2: phosphoribosylamine--glycine ligase (EC 6.3.4.13). Genes: purD (BJN45_02790, A0A1R1IDA0)
  5-phospho-beta-D-ribosylamine + glycine + ATP = N(1)-(5-phospho-beta-D-ribosyl)glycinamide + ADP + phosphate + H(+) [RHEA:17453]

Sub-pathway: N(2)-formyl-N(1)-(5-phospho-D-ribosyl)glycinamide from N(1)-(5-phospho-D-ribosyl)glycinamide (10-formyl THF route)
Step 1 of 1: phosphoribosylglycinamide formyltransferase 1 (EC 2.1.2.2). Genes: purN (BJN45_16435, A0A1R1HZM1)
  N(1)-(5-phospho-beta-D-ribosyl)glycinamide + (6R)-10-formyltetrahydrofolate = N(2)-formyl-N(1)-(5-phospho-beta-D-ribosyl)glycinamide + (6S)-5,6,7,8-tetrahydrofolate + H(+) [RHEA:15053]

Sub-pathway: N(2)-formyl-N(1)-(5-phospho-D-ribosyl)glycinamide from N(1)-(5-phospho-D-ribosyl)glycinamide (formate route)
Step 1 of 1: phosphoribosylglycinamide formyltransferase 2 (EC 6.3.1.21). Genes: purT (BJN45_08980, A0A1R1I4A2)
  N(1)-(5-phospho-beta-D-ribosyl)glycinamide + formate + ATP = N(2)-formyl-N(1)-(5-phospho-beta-D-ribosyl)glycinamide + ADP + phosphate + H(+) [RHEA:24829]

Sub-pathway: 5-amino-1-(5-phospho-D-ribosyl)imidazole from N(2)-formyl-N(1)-(5-phospho-D-ribosyl)glycinamide
Step 1 of 2: phosphoribosylformylglycinamidine synthase (EC 6.3.5.3). Genes: purL (BJN45_14905, A0A1R1I1T7)
  N(2)-formyl-N(1)-(5-phospho-beta-D-ribosyl)glycinamide + L-glutamine + ATP + H2O = 2-formamido-N(1)-(5-O-phospho-beta-D-ribosyl)acetamidine + L-glutamate + ADP + phosphate + H(+) [RHEA:17129]
Step 2 of 2: phosphoribosylformylglycinamidine cyclo-ligase (EC 6.3.3.1). Genes: purM (BJN45_16380, A0A1R1HZK9)
  2-formamido-N(1)-(5-O-phospho-beta-D-ribosyl)acetamidine + ATP = 5-amino-1-(5-phospho-beta-D-ribosyl)imidazole + ADP + phosphate + H(+) [RHEA:23032]

Sub-pathway: 5-amino-1-(5-phospho-D-ribosyl)imidazole-4-carboxylate from 5-amino-1-(5-phospho-D-ribosyl)imidazole (N5-CAIR route)
Step 1 of 2: 5-(carboxyamino)imidazole ribonucleotide synthase (EC 6.3.4.18). Genes: purK (BJN45_11830, A0A1R1I3Q0)
  5-amino-1-(5-phospho-beta-D-ribosyl)imidazole + hydrogencarbonate + ATP = 5-carboxyamino-1-(5-phospho-D-ribosyl)imidazole + ADP + phosphate + 2 H(+) [RHEA:19317]
Step 2 of 2: 5-(carboxyamino)imidazole ribonucleotide mutase (EC 5.4.99.18). Genes: purE (BJN45_11835, A0A1R1I2U2)
  5-carboxyamino-1-(5-phospho-D-ribosyl)imidazole + H(+) = 5-amino-1-(5-phospho-D-ribosyl)imidazole-4-carboxylate [RHEA:13193]

Sub-pathway: 5-amino-1-(5-phospho-D-ribosyl)imidazole-4-carboxamide from 5-amino-1-(5-phospho-D-ribosyl)imidazole-4-carboxylate
Step 1 of 2: phosphoribosylaminoimidazolesuccinocarboxamide synthase (EC 6.3.2.6). Genes: purC (BJN45_02905, A0A1R1ICX3)
  5-amino-1-(5-phospho-D-ribosyl)imidazole-4-carboxylate + L-aspartate + ATP = (2S)-2-[5-amino-1-(5-phospho-beta-D-ribosyl)imidazole-4-carboxamido]succinate + ADP + phosphate + 2 H(+) [RHEA:22628]
Step 2 of 2: adenylosuccinate lyase (EC 4.3.2.2). Genes: BJN45_15845 (A0A1R1I0L4)
  (2S)-2-[5-amino-1-(5-phospho-beta-D-ribosyl)imidazole-4-carboxamido]succinate = 5-amino-1-(5-phospho-beta-D-ribosyl)imidazole-4-carboxamide + fumarate [RHEA:23920]
  N(6)-(1,2-dicarboxyethyl)-AMP = fumarate + AMP [RHEA:16853]

Sub-pathway: formate from 10-formyl-5,6,7,8-tetrahydrofolate
Step 1 of 1: formyltetrahydrofolate deformylase (EC 3.5.1.10). Genes: purU (BJN45_00775, A0A1R1IC24)
  (6R)-10-formyltetrahydrofolate + H2O = (6S)-5,6,7,8-tetrahydrofolate + formate + H(+) [RHEA:19833]
